Pathway: Cyanoamino acid metabolism - Candidatus Thiothrix singaporensis
KEGG pathway this00460
Organism: Candidatus Thiothrix singaporensis (Prokaryotes > Bacteria > other Gammaproteobacteria > Thiothrix)
Derived from the reference map by orthology, which does not show that the pathway is active here.
Class: Metabolism > Metabolism of other amino acids

[Reactions]
L-Asparagine => L-Aspartate. L-Asparagine + H2O <=> L-Aspartate + Ammonia (R00485, EC 3.5.1.1). Catalysed by L-asparaginase / beta-aspartyl-peptidase: HZT40_12875.
3-Cyano-L-alanine => gamma-Glutamyl-beta-cyanoalanine. 3-Cyano-L-alanine + L-Glutamate <=> gamma-Glutamyl-beta-cyanoalanine + H2O (R03970, EC 2.3.2.2). Catalysed by gamma-glutamyltranspeptidase / glutathione hydrolase: ggt (HZT40_04775).
3-Aminopropiononitrile => gamma-Glutamyl-beta-aminopropiononitrile. 3-Aminopropiononitrile + L-Glutamate <=> gamma-Glutamyl-beta-aminopropiononitrile + H2O (R03971, EC 2.3.2.2). Catalysed by gamma-glutamyltranspeptidase / glutathione hydrolase: ggt.
Glycine <=> L-Serine. 5,10-Methylenetetrahydrofolate + Glycine + H2O <=> Tetrahydrofolate + L-Serine (R00945, EC 2.1.2.1). Catalysed by glycine hydroxymethyltransferase: HZT40_05080.

[Compounds on the reference map, across all species]
Ammonia; Glycine; L-Aspartate; L-Serine; L-Phenylalanine; L-Tyrosine; L-Cysteine; L-Asparagine; L-Valine; Glutamate; L-Isoleucine; Formamide; Mandelonitrile; Prunasin; Hydrogen cyanide; Alanine; Linamarin; 3-Cyano-L-alanine; Acetone cyanohydrin; N-Hydroxy-L-tyrosine; (E)-2-Methylpropanal oxime; (S)-4-Hydroxymandelonitrile; (E)-4-Hydroxyphenylacetaldoxime; Dhurrin; 3-Aminopropiononitrile; gamma-Glutamyl-beta-cyanoalanine; alpha-Aminopropiononitrile; gamma-Amino-gamma-cyanobutanoate; gamma-Glutamyl-beta-aminopropiononitrile; Amygdalin; Lotaustralin; N,N-Dihydroxy-L-tyrosine; Phenylacetonitrile; (Z)-Phenylacetaldehyde oxime; (2R)-2-Hydroxy-2-methylbutanenitrile; (E)-2-Methylbutanal oxime; N-Hydroxy-L-phenylalanine; (E)-Phenylacetaldoxime; N,N-Dihydroxy-L-phenylalanine; N-Hydroxy-L-isoleucine; N,N-Dihydroxy-L-isoleucine; (Z)-2-Methylbutanal oxime; N-Hydroxy-L-valine; N,N-Dihydroxy-L-valine; (Z)-2-Methylpropanal oxime

[Related pathways]
Alanine, aspartate and glutamate metabolism; Glycine, serine and threonine metabolism; Cysteine and methionine metabolism; Valine, leucine and isoleucine biosynthesis; Tyrosine metabolism; Phenylalanine metabolism; beta-Alanine metabolism; Selenocompound metabolism; D-Amino acid metabolism; Glutathione metabolism; Nitrogen metabolism
